Protein lipoylation via endogenous pathway in Chromohalobacter beijerinckii

Class: Protein modification. Proteins placed by automatic annotation (unreviewed entries).

Sub-pathway: protein N(6)-(lipoyl)lysine from octanoyl-[acyl-carrier-protein]
Step 1 of 2: lipoyl(octanoyl) transferase (EC 2.3.1.181). Genes: lipB (BTW10_01550, A0A1Q8TH54)
  octanoyl-[ACP] + L-lysyl-[protein] = N(6)-octanoyl-L-lysyl-[protein] + holo-[ACP] + H(+) [RHEA:17665]
Step 2 of 2: lipoyl synthase (EC 2.8.1.8). Genes: lipA (BTW10_01555, A0A1Q8TGW9)
  [[Fe-S] cluster scaffold protein carrying a second [4Fe-4S](2+) cluster] + N(6)-octanoyl-L-lysyl-[protein] + 2 oxidized [2Fe-2S]-[ferredoxin] + 2 S-adenosyl-L-methionine + 4 H(+) = [[Fe-S] cluster scaffold protein] + N(6)-[(R)-dihydrolipoyl]-L-lysyl-[protein] + 4 Fe(3+) + 2 hydrogen sulfide + 2 5'-deoxyadenosine + 2 L-methionine + 2 reduced [2Fe-2S]-[ferredoxin] [RHEA:16585]
